Tryptophan metabolism - Hoskinsella hominis
KEGG pathway ehn00380
Organism: Hoskinsella hominis (Prokaryotes > Bacteria > other Bacillota > Hoskinsella)
Projected from a reference pathway through KEGG orthologs, so not all of it need apply to this organism.
Class: Metabolism > Amino acid metabolism

[Reactions]
  Indole-3-acetaldehyde => Indole-3-acetate. Indole-3-acetaldehyde + NAD+ + H2O <=> Indole-3-acetate + NADH + H+ (R02678, EC 1.2.1.3). Catalysed by aldehyde dehydrogenase (NAD+): H9Q80_13880.
  Acetoacetyl-CoA => Acetyl-CoA. 2 Acetyl-CoA <=> CoA + Acetoacetyl-CoA (R00238, EC 2.3.1.9). Catalysed by acetyl-CoA C-acetyltransferase: H9Q80_17965.
  5-Hydroxyindoleacetaldehyde => 5-Hydroxyindoleacetate. 5-Hydroxyindoleacetaldehyde + NAD+ + H2O <=> 5-Hydroxyindoleacetate + H+ + NADH (R04903, EC 1.2.1.3). Catalysed by aldehyde dehydrogenase (NAD+): H9Q80_13880.
